Pathway: Citrate cycle (TCA cycle) - Corynebacterium urealyticum DSM 7111
KEGG pathway cua00020
Organism: Corynebacterium urealyticum DSM 7111 (Prokaryotes > Bacteria > Actinomycetota > Corynebacterium)
The steps and any description are KEGG's general ones. This genome's genes are matched to them by orthology.
Class: Metabolism > Carbohydrate metabolism

Citrate cycle (TCA cycle, Krebs cycle) (module M00009, complete in this genome)
(1) Acetyl-CoA + Oxaloacetate <=> Citrate. Citrate + CoA <=> Acetyl-CoA + H2O + Oxaloacetate (R00351, EC 2.3.3.1). Catalysed by citrate synthase: CU7111_1501.
(2) Citrate <=> Isocitrate. Citrate <=> cis-Aconitate + H2O (R01325, EC 4.2.1.3). Catalysed by aconitate hydratase: acn (CU7111_1003). Then: Isocitrate <=> cis-Aconitate + H2O (R01900, EC 4.2.1.3). Catalysed by aconitate hydratase: acn. Alternatively: Citrate <=> Isocitrate (R01324, EC 4.2.1.3). Catalysed by aconitate hydratase: acn.
(3) Isocitrate => 2-Oxoglutarate. Isocitrate + NADP+ <=> Oxalosuccinate + NADPH + H+ (R01899, EC 1.1.1.42). Catalysed by isocitrate dehydrogenase: icd (CU7111_0418). Then: Oxalosuccinate <=> 2-Oxoglutarate + CO2 (R00268, EC 1.1.1.42). Catalysed by isocitrate dehydrogenase: icd. Alternatively: Isocitrate + NADP+ <=> 2-Oxoglutarate + CO2 + NADPH + H+ (R00267, EC 1.1.1.42). Catalysed by isocitrate dehydrogenase: icd.
(4) 2-Oxoglutarate + Enzyme N6-(lipoyl)lysine => [Dihydrolipoyllysine-residue succinyltransferase] S-succinyldihydrolipoyllysine. 2-Oxoglutarate + Thiamin diphosphate <=> 3-Carboxy-1-hydroxypropyl-ThPP + CO2 (R00621, EC 1.2.4.2). Catalysed by multifunctional 2-oxoglutarate metabolism enzyme: sucA (CU7111_0667). Then: 3-Carboxy-1-hydroxypropyl-ThPP + Enzyme N6-(lipoyl)lysine <=> [Dihydrolipoyllysine-residue succinyltransferase] S-succinyldihydrolipoyllysine + Thiamin diphosphate (R03316, EC 1.2.4.2). Catalysed by multifunctional 2-oxoglutarate metabolism enzyme: sucA. Alternatively: 2-Oxoglutarate + Enzyme N6-(lipoyl)lysine <=> [Dihydrolipoyllysine-residue succinyltransferase] S-succinyldihydrolipoyllysine + CO2 (R01700, EC 1.2.4.2). Catalysed by multifunctional 2-oxoglutarate metabolism enzyme: sucA.
(5) [Dihydrolipoyllysine-residue succinyltransferase] S-succinyldihydrolipoyllysine <=> Succinyl-CoA + Enzyme N6-(dihydrolipoyl)lysine. Succinyl-CoA + Enzyme N6-(dihydrolipoyl)lysine <=> CoA + [Dihydrolipoyllysine-residue succinyltransferase] S-succinyldihydrolipoyllysine (R02570, EC 2.3.1.61). Catalysed by multifunctional 2-oxoglutarate metabolism enzyme: sucA.
(6) Enzyme N6-(dihydrolipoyl)lysine <=> Enzyme N6-(lipoyl)lysine. Enzyme N6-(dihydrolipoyl)lysine + NAD+ <=> Enzyme N6-(lipoyl)lysine + NADH + H+ (R07618, EC 1.8.1.4). Catalysed by dihydrolipoyl dehydrogenase: lpd (CU7111_1773).
(7) Succinyl-CoA <=> Succinate. Succinyl-CoA + Acetate <=> Acetyl-CoA + Succinate (R10343, EC 2.8.3.18). Catalysed by succinyl-CoA:acetate CoA-transferase: cat (CU7111_1546).
(8) Succinate <=> Fumarate. Quinone + Succinate <=> Hydroquinone + Fumarate (R02164, EC 1.3.5.1). Catalysed by succinate dehydrogenase flavoprotein subunit: sdhA (CU7111_0207); succinate dehydrogenase iron-sulfur subunit: sdhB (CU7111_0208); succinate dehydrogenase cytochrome b subunit: sdhC (CU7111_0206).
(9) Fumarate <=> (S)-Malate. (S)-Malate <=> Fumarate + H2O (R01082, EC 4.2.1.2). Catalysed by fumarate hydratase, class II: fum (CU7111_0604).
(10) (S)-Malate => Oxaloacetate. (S)-Malate + NAD+ <=> Oxaloacetate + NADH + H+ (R00342, EC 1.1.1.37). Catalysed by malate dehydrogenase: mdh (CU7111_1356). Alternatively: (S)-Malate + Quinone <=> Oxaloacetate + Hydroquinone (R00361, EC 1.1.5.4). Catalysed by malate dehydrogenase (quinone): mqo (CU7111_0828).

Pyruvate oxidation, pyruvate => acetyl-CoA (module M00307, complete in this genome)
(1) Pyruvate + Thiamin diphosphate => 2-(alpha-Hydroxyethyl)thiamine diphosphate. Pyruvate + Thiamin diphosphate <=> 2-(alpha-Hydroxyethyl)thiamine diphosphate + CO2 (R00014, EC 1.2.4.1). Catalysed by pyruvate dehydrogenase E1 component: aceE (CU7111_1285).
(2) 2-(alpha-Hydroxyethyl)thiamine diphosphate + Enzyme N6-(lipoyl)lysine <=> [Dihydrolipoyllysine-residue acetyltransferase] S-acetyldihydrolipoyllysine + Thiamin diphosphate (R03270, EC 1.2.4.1). Catalysed by pyruvate dehydrogenase E1 component: aceE.
(3) [Dihydrolipoyllysine-residue acetyltransferase] S-acetyldihydrolipoyllysine <=> Acetyl-CoA + Enzyme N6-(dihydrolipoyl)lysine. Acetyl-CoA + Enzyme N6-(dihydrolipoyl)lysine <=> CoA + [Dihydrolipoyllysine-residue acetyltransferase] S-acetyldihydrolipoyllysine (R02569, EC 2.3.1.12). Catalysed by pyruvate dehydrogenase E2 component (dihydrolipoyllysine-residue acetyltransferase): aceF (CU7111_1229).
  Alternative to steps 1-3: Pyruvate => Acetyl-CoA. Pyruvate + CoA + NAD+ <=> Acetyl-CoA + CO2 + NADH + H+ (R00209, EC 1.2.1.104). Catalysed by pyruvate dehydrogenase E1 component: aceE; dihydrolipoyl dehydrogenase: lpd; pyruvate dehydrogenase E2 component (dihydrolipoyllysine-residue acetyltransferase): aceF.
(4) Enzyme N6-(dihydrolipoyl)lysine <=> Enzyme N6-(lipoyl)lysine. Reaction R07618 (lpd), as in step 6 of module M00009.

Further reactions
  Oxaloacetate => Phosphoenolpyruvate. GTP + Oxaloacetate <=> GDP + Phosphoenolpyruvate + CO2 (R00431, EC 4.1.1.32). Catalysed by phosphoenolpyruvate carboxykinase (GTP): pck (CU7111_0179).
  Oxaloacetate => Phosphoenolpyruvate. ITP + Oxaloacetate <=> IDP + Phosphoenolpyruvate + CO2 (R00726, EC 4.1.1.32). Catalysed by phosphoenolpyruvate carboxykinase (GTP): pck.

Modules complete in this genome
  Citrate cycle, first carbon oxidation, oxaloacetate => 2-oxoglutarate (M00010)
  Citrate cycle, second carbon oxidation, 2-oxoglutarate => oxaloacetate (M00011)
  Gluconeogenesis, oxaloacetate => fructose-6P (M00003)
  Citrate cycle (TCA cycle, Krebs cycle) (M00009)
  Pyruvate oxidation, pyruvate => acetyl-CoA (M00307)
  Methylcitrate cycle (M00982)
